S-adenosyl-L-methionine biosynthesis in Colletotrichum tofieldiae

Class: Amino-acid biosynthesis. Proteins placed by automatic annotation (unreviewed entries).

Sub-pathway: S-adenosyl-L-methionine from L-methionine
Step 1 of 1: methionine adenosyltransferase (EC 2.5.1.6). Genes: CT0861_09070 (A0A166MAJ5)
  L-methionine + ATP + H2O = S-adenosyl-L-methionine + phosphate + diphosphate [RHEA:21080]

Not placed at a step:
Other members. Genes: CT0861_01919 (A0A166NNT8)
